Organism: Ceratophyllum demersum
Source: MapMan bin assignment (PLAZA 5.0)

Genes assigned to this bin (1):
- CDE02G2579

MapMan bin: Solute transport > carrier-mediated transport > CDF superfamily > CDF family > iron/zinc cation transporter (Fe/Zn-CDF)
Identifier: 24.2.9.2.1
Parent bin: Solute transport > carrier-mediated transport > CDF superfamily > CDF family
